# Polycomb repressive complex - Toxoplasma gondii
KEGG pathway tgo03083
Organism: Toxoplasma gondii (Eukaryotes > Protists > Alveolates > Apicomplexans)
Projected from a reference pathway through KEGG orthologs, so not all of it need apply to this organism.
Class: Genetic Information Processing > Chromosome

Genes
  TGME49_278280 (7900390): WD domain, G-beta repeat-containing protein [K10752]
  TGME49_247250 (7897966): RbAp46 [K10752]
  TGME49_273500 (7893436): O-linked N-acetylglucosamine transferase [K09667; EC 2.4.1.255]
  TGME49_319870 (7900799): ubiquitin-conjugating enzyme subfamily protein [K06689; EC 2.3.2.23]
  TGME49_207680 (7896261): suppressor of kinetochore protein 1, putative [K03094]
  TGME49_289330 (7896419): ubiquitin carboxyl-terminal hydrolase family 2 protein [K11838; EC 3.4.19.12]
  TGME49_272400 (7893453): casein kinase II regulatory subunit protein [K03115]
  TGME49_268810 (7894578): ck2 beta subunit [K03115]
  HDAC3 (7895128): histone deacetylase HDAC3 [K06067; EC 3.5.1.98]
  HDAC2 (7899472): histone deacetylase HDAC2 [K06067; EC 3.5.1.98]
